Inositol phosphate metabolism - Gracilibacillus salinarum
KEGG pathway gsm00562
Organism: Gracilibacillus salinarum (Prokaryotes > Bacteria > Bacilli > Gracilibacillus)
The steps and any description are KEGG's general ones. This genome's genes are matched to them by orthology.
Class: Metabolism > Carbohydrate metabolism

[Reactions]
- 1D-myo-Inositol 3-phosphate => myo-Inositol. 1D-myo-Inositol 3-phosphate + H2O <=> myo-Inositol + Orthophosphate (R01187, EC 3.1.3.25). Catalysed by myo-inositol-1(or 4)-monophosphatase: MUN87_00640.
- Inositol 1-phosphate => myo-Inositol. Inositol 1-phosphate + H2O <=> myo-Inositol + Orthophosphate (R01185, EC 3.1.3.25). Catalysed by myo-inositol-1(or 4)-monophosphatase: MUN87_00640.
- 3-Oxopropanoate => Acetyl-CoA. 3-Oxopropanoate + CoA + NAD+ <=> Acetyl-CoA + CO2 + NADH + H+ (R00705, EC 1.2.1.18, 1.2.1.27). Catalysed by malonate-semialdehyde dehydrogenase (acetylating) / methylmalonate-semialdehyde dehydrogenase: MUN87_17475.
- 3-Oxopropanoate => Acetyl-CoA. 3-Oxopropanoate + CoA + NADP+ <=> Acetyl-CoA + CO2 + NADPH + H+ (R00706, EC 1.2.1.18). Catalysed by malonate-semialdehyde dehydrogenase (acetylating) / methylmalonate-semialdehyde dehydrogenase: MUN87_17475.
- Glycerone phosphate => D-Glyceraldehyde 3-phosphate. D-Glyceraldehyde 3-phosphate <=> Glycerone phosphate (R01015, EC 5.3.1.1). Catalysed by triosephosphate isomerase (TIM): tpiA (MUN87_21770).
- myo-Inositol 4-phosphate => myo-Inositol. myo-Inositol 4-phosphate + H2O <=> myo-Inositol + Orthophosphate (R01186, EC 3.1.3.25). Catalysed by myo-inositol-1(or 4)-monophosphatase: MUN87_00640.
- scyllo-Inositol <=> 2,4,6/3,5-Pentahydroxycyclohexanone. scyllo-Inositol + NADP+ <=> 2,4,6/3,5-Pentahydroxycyclohexanone + NADPH + H+ (R09954, EC 1.1.1.-). Catalysed by scyllo-inositol 2-dehydrogenase (NADP+): MUN87_17325.
